One subsystem of EMBL GEMs Imtechella halotolerans K1, a genome-scale metabolic model of Imtechella halotolerans K1: 10 reactions and 7 genes.
The model file names no subsystems; reactions are grouped by the subsystem or pathway that their identifiers have in BiGG, VMH, KEGG or MetaCyc, so a group may be only a fragment of its pathway.

- ATP + Formate + 5,6,7,8-Tetrahydrofolate → 10-Formyltetrahydrofolate + ADP + Phosphate in the cytosol. Formate-tetrahydrofolate ligase (EC 6.3.4.3), encoded by WP_008236619.1.
- H2O + 5,10-Methenyltetrahydrofolate ⇌ 10-Formyltetrahydrofolate + H+ in the cytosol. Methenyltetrahydrofolate cyclohydrolase (EC 3.5.4.9), encoded by WP_008236619.1 or WP_008239471.1.
- Glycolaldehyde + H2O + NAD+ → Glycolate + 2 H+ + NADH in the cytosol. Glycolaldehyde dehydrogenase (EC 1.2.1.21), encoded by WP_008241125.1.
- 5,10-Methylenetetrahydrofolate + NADP+ ⇌ 5,10-Methenyltetrahydrofolate + NADPH in the cytosol. Methylenetetrahydrofolate dehydrogenase (NADP) (EC 1.5.1.5), encoded by WP_008239471.1.
- H2O + 5,10-Methenyltetrahydrofolate → 5-Formyltetrahydrofolate + H+ in the cytosol. Tetrahydrofolate aminomethyltransferase (EC 2.1.2.10), encoded by WP_008240747.1.
- 5-Formyltetrahydrofolate + H+ → H2O + 5,10-Methenyltetrahydrofolate in the cytosol. Aminomethyltransferase (EC 2.1.2.10), encoded by WP_008236692.1.
- 5-Formyltetrahydrofolate + ATP → ADP + 5,10-Methenyltetrahydrofolate + Phosphate in the cytosol. 5 formethyltetrahydrofolate cyclo ligase (EC 6.3.3.2), encoded by WP_008236692.1.
- 2 H+ + 5,10-Methylenetetrahydrofolate + NADH → 5-Methyltetrahydrofolate + NAD+ in the cytosol. 5,10-methylenetetrahydrofolate reductase (NADH) (EC 1.5.1.20), encoded by WP_008237143.1.
- 7,8-Dihydrofolate + NADP+ ⇌ NADPH + Folate in the cytosol. Dihydrofolate reductase, encoded by WP_008237079.1.
- NADPH + Folate → 7,8-Dihydrofolate + NADP+ in the cytosol. Folate reductase (EC 1.5.1.3), encoded by WP_008237079.1.

Genes: WP_008237079.1, WP_008236692.1, WP_008236619.1, WP_008241125.1, WP_008239471.1, WP_008237143.1, WP_008240747.1

Subsystem: Folate Metabolism